Organism: Zea mays Ms71
Source: MaizeGDB_E2P2_Ms71 E2P2 pathway table (computationally predicted pathway/genome database)
The source copy stores no step order; order and directions below are inferred from shared metabolites.

Reactions in order:
1. ATP + 5-(2-hydroxyethyl)-4-methylthiazole => H+ + ADP + 4-methyl-5-(2-phosphooxyethyl)thiazole (EC 2.7.1.50)
   enzyme: hydroxyethylthiazole kinase, encoded by Zm00035ab354280
2. 4-methyl-5-(2-phosphooxyethyl)thiazole + 4-amino-2-methyl-5-(diphosphooxymethyl)pyrimidine + H+ => thiamine phosphate + diphosphate (EC 2.5.1.3)
   enzyme: thiamine phosphate synthase, encoded by Zm00035ab143150, Zm00035ab242660, Zm00035ab274000, Zm00035ab401650

Genes (5): Zm00035ab354280, Zm00035ab143150, Zm00035ab242660, Zm00035ab274000, Zm00035ab401650

Pathway name: thiamine salvage II

Identifier: PWY-6897
Synonyms: thiamin salvage II
Pathway class: Thiamine Diphosphate Salvage
Evidence in the reference record: computational
